Protein export - Pollutimonas thiosulfatoxidans
KEGG pathway pus03060
Organism: Pollutimonas thiosulfatoxidans (Prokaryotes > Bacteria > Betaproteobacteria > Pollutimonas)
Genes are placed on KEGG's reference pathway by orthology. The organism may not use every step.
Only part of this genome's gene assignments is listed here.
Class: Genetic Information Processing > Folding, sorting and degradation

[Genes]
  ffs (CKA81_09400): signal recognition particle 4.5S RNA [K01983]
  CKA81_09675: preprotein translocase subunit SecA [K03070; EC 7.4.2.8]
  CKA81_15845: protein-export chaperone SecB [K03071]
  secD (CKA81_00870): protein translocase subunit SecD [K03072]
  CKA81_14475: preprotein translocase subunit SecE [K03073]
  secF (CKA81_00865): protein translocase subunit SecF [K03074]
  CKA81_01885: preprotein translocase subunit SecG [K03075]
  CKA81_14695: preprotein translocase subunit SecY [K03076]
  lepB (CKA81_02395): signal peptidase I [K03100; EC 3.4.21.89]
  CKA81_00320: signal recognition particle protein [K03106; EC 3.6.5.4]
  CKA81_10230: signal recognition particle-docking protein FtsY [K03110]
  CKA81_13715: twin-arginine translocase subunit TatA [K03116]
  tatB (CKA81_13720): twin-arginine translocase subunit TatB [K03117]
  tatC (CKA81_13725): twin-arginine translocase subunit TatC [K03118]
  CKA81_00875: preprotein translocase subunit YajC [K03210]
  CKA81_14385: membrane protein insertase YidC [K03217]
